A KEGG organism pathway
Organism: Luteimonas yindakuii (Prokaryotes > Bacteria > other Gammaproteobacteria > Luteimonas)
The steps and any description are KEGG's general ones. This genome's genes are matched to them by orthology.

[Reactions]
- 3-Chloro-2-methyldienelactone => 3-Chloro-2-methylmaleylacetate. 3-Chloro-2-methyldienelactone + H2O <=> 3-Chloro-2-methylmaleylacetate (R09220, EC 3.1.1.45). Catalysed by carboxymethylenebutenolidase: E5843_09485.
- 2-Chloro-5-methyl-cis-dienelactone => 2-Chloro-5-methylmaleylacetate. 2-Chloro-5-methyl-cis-dienelactone + H2O <=> 2-Chloro-5-methylmaleylacetate (R09222, EC 3.1.1.45). Catalysed by carboxymethylenebutenolidase: E5843_09485.

The pathway described above: Toluene degradation - Luteimonas yindakuii
KEGG pathway lus00623
Class: Metabolism > Xenobiotics biodegradation and metabolism
